Pathway: Carbon fixation in photosynthetic organisms - Raphidiopsis curvata
KEGG pathway rcs00710
Organism: Raphidiopsis curvata (Prokaryotes > Bacteria > Cyanobacteriota > Raphidiopsis)
Projected from a reference pathway through KEGG orthologs, so not all of it need apply to this organism.
Class: Metabolism > Energy metabolism

## Reductive pentose phosphate cycle (Calvin cycle) (module M00165, complete in this genome)
1. CO2 + D-Ribulose 1,5-bisphosphate => 3-Phospho-D-glycerate. D-Ribulose 1,5-bisphosphate + CO2 + H2O <=> 2 3-Phospho-D-glycerate (R00024, EC 4.1.1.39). Catalysed by ribulose-bisphosphate carboxylase large chain: NIES932_27780; ribulose-bisphosphate carboxylase small chain: NIES932_27760.
2. 3-Phospho-D-glycerate => 3-Phospho-D-glyceroyl phosphate. ATP + 3-Phospho-D-glycerate <=> ADP + 3-Phospho-D-glyceroyl phosphate (R01512, EC 2.7.2.3). Catalysed by phosphoglycerate kinase: NIES932_25510.
3. 3-Phospho-D-glyceroyl phosphate => D-Glyceraldehyde 3-phosphate. D-Glyceraldehyde 3-phosphate + Orthophosphate + NAD+ <=> 3-Phospho-D-glyceroyl phosphate + NADH + H+ (R01061, EC 1.2.1.12, 1.2.1.59). Catalysed by glyceraldehyde 3-phosphate dehydrogenase (phosphorylating): NIES932_00500; glyceraldehyde-3-phosphate dehydrogenase (NAD(P)+) (phosphorylating): NIES932_05340. Alternatively: D-Glyceraldehyde 3-phosphate + Orthophosphate + NADP+ <=> 3-Phospho-D-glyceroyl phosphate + NADPH + H+ (R01063, EC 1.2.1.59). Catalysed by glyceraldehyde-3-phosphate dehydrogenase (NAD(P)+) (phosphorylating): NIES932_05340.
4. D-Glyceraldehyde 3-phosphate <=> Glycerone phosphate (R01015, EC 5.3.1.1). Catalysed by triosephosphate isomerase (TIM): NIES932_07460.
5. D-Glyceraldehyde 3-phosphate + Glycerone phosphate => D-Fructose 1,6-bisphosphate. D-Fructose 1,6-bisphosphate <=> Glycerone phosphate + D-Glyceraldehyde 3-phosphate (R01068, EC 4.1.2.13). Catalysed by fructose-bisphosphate aldolase, class II: NIES932_30420.
6. D-Fructose 1,6-bisphosphate => D-Fructose 6-phosphate. D-Fructose 1,6-bisphosphate + H2O <=> D-Fructose 6-phosphate + Orthophosphate (R00762, EC 3.1.3.11). Catalysed by fructose-1,6-bisphosphatase I: NIES932_24000; fructose-1,6-bisphosphatase II / sedoheptulose-1,7-bisphosphatase: glpX (NIES932_24720).
7. D-Fructose 6-phosphate + D-Glyceraldehyde 3-phosphate <=> D-Erythrose 4-phosphate + D-Xylulose 5-phosphate (R01067, EC 2.2.1.1). Catalysed by transketolase: NIES932_12730, NIES932_28100, NIES932_28110.
8. D-Erythrose 4-phosphate + Glycerone phosphate => Sedoheptulose 1,7-bisphosphate. Sedoheptulose 1,7-bisphosphate <=> Glycerone phosphate + D-Erythrose 4-phosphate (R01829, EC 4.1.2.13). Catalysed by fructose-bisphosphate aldolase, class II: NIES932_30420.
9. From the product of step 7: D-Erythrose 4-phosphate + D-Fructose 6-phosphate => Sedoheptulose 7-phosphate + D-Glyceraldehyde 3-phosphate. Sedoheptulose 7-phosphate + D-Glyceraldehyde 3-phosphate <=> D-Erythrose 4-phosphate + D-Fructose 6-phosphate (R08575, EC 2.2.1.2). Catalysed by transaldolase: NIES932_00510.
10. From the product of step 8: Sedoheptulose 1,7-bisphosphate => Sedoheptulose 7-phosphate. Sedoheptulose 1,7-bisphosphate + H2O <=> Sedoheptulose 7-phosphate + Orthophosphate (R01845, EC 3.1.3.11, 3.1.3.37). Catalysed by fructose-1,6-bisphosphatase II / sedoheptulose-1,7-bisphosphatase: glpX.
11. Sedoheptulose 7-phosphate + D-Glyceraldehyde 3-phosphate <=> D-Ribose 5-phosphate + D-Xylulose 5-phosphate (R01641, EC 2.2.1.1). Catalysed by transketolase: NIES932_12730, NIES932_28100, NIES932_28110.
12. D-Ribose 5-phosphate <=> D-Ribulose 5-phosphate (R01056, EC 5.3.1.6). Catalysed by ribose 5-phosphate isomerase A: NIES932_05490.
13. From the product of step 11: D-Xylulose 5-phosphate => D-Ribulose 5-phosphate. D-Ribulose 5-phosphate <=> D-Xylulose 5-phosphate (R01529, EC 5.1.3.1). Catalysed by ribulose-phosphate 3-epimerase: NIES932_20820.
14. D-Ribulose 5-phosphate => D-Ribulose 1,5-bisphosphate. ATP + D-Ribulose 5-phosphate <=> ADP + D-Ribulose 1,5-bisphosphate (R01523, EC 2.7.1.19). Catalysed by phosphoribulokinase: NIES932_16780, NIES932_24130.

## Further reactions
Phosphoenolpyruvate => Oxaloacetate. Orthophosphate + Oxaloacetate <=> H2O + Phosphoenolpyruvate + CO2 (R00345, EC 4.1.1.31). Catalysed by phosphoenolpyruvate carboxylase: NIES932_14380.

## Modules complete in this genome
Reductive pentose phosphate cycle (Calvin cycle) (M00165)
